Organism: Beta vulgaris subsp. vulgaris
Source: MapMan bin assignment (MapMan store resource 534)

Genes assigned to this bin (2):
- bv7_176600_pmfd
- bv8_189910_umnh

MapMan bin: Protein modification > phosphorylation > TKL protein kinase superfamily > protein kinase (PERK-related)
Identifier: 18.4.1.32
Parent bin: Protein modification > phosphorylation > TKL protein kinase superfamily
